S-adenosyl-L-methionine biosynthesis in Phocicoccus pinnipedialis

Class: Amino-acid biosynthesis. Proteins placed by automatic annotation (unreviewed entries).

Sub-pathway: S-adenosyl-L-methionine from L-methionine
Step 1 of 1: methionine adenosyltransferase (EC 2.5.1.6). Genes: metK (JEOPIN946_00869, A0A6V7RDD2)
  L-methionine + ATP + H2O = S-adenosyl-L-methionine + phosphate + diphosphate [RHEA:21080]
